Protein homeostasis > ubiquitin-proteasome system > ubiquitin-fold protein conjugation > Cullin-based ubiquitylation complexes > CUL4-DDB1 E3 ubiquitin ligase complexes > COP10-DET1 module > E2 conjugating enzyme variant component COP10
Beta vulgaris, MapMan bin assignment (PLAZA 5.0)

Identifier: 19.2.2.8.3.3.1
Parent bin: Protein homeostasis > ubiquitin-proteasome system > ubiquitin-fold protein conjugation > Cullin-based ubiquitylation complexes > CUL4-DDB1 E3 ubiquitin ligase complexes > COP10-DET1 module

Genes assigned to this bin (1):
- EL10Ac1g00612
